# LOC107406265 targets

Organism: Ziziphus jujuba
Source: PlantRegMap
Method: promoter scan with the factor's binding motif, no further support

Genes with the motif in their promoter (2047):
LOC107408972, LOC107421273, LOC107425267, LOC107407580, LOC107415057, LOC107424352, LOC107427502, LOC107419043, LOC107408888, LOC107424357, LOC107422883, LOC107428347, LOC107430058, LOC107408079, LOC107409583, LOC107420696, LOC107431989, LOC107429820, LOC107407833, LOC107426329, LOC107424313, LOC107419641, LOC107411684, LOC107414900, LOC107431601,
LOC107414346, LOC107408668, LOC107434392, LOC107405127, LOC107414647, LOC107405138, LOC107409127, LOC107415978, LOC107435090, LOC107428345, LOC107407787, LOC107410346, LOC107408900, LOC107420024, LOC107417655, LOC107428066, LOC107432865, LOC107408634, LOC107418553, LOC107412330, LOC107428612, LOC107434353, LOC107408685, LOC107419529, LOC107414229,
LOC107425701, LOC107420251, LOC107406537, LOC107406091, LOC107426415, LOC107412518, LOC107418567, LOC107417440, LOC107406805, LOC107425444, LOC107417455, LOC107411575, LOC107428009, LOC107418190, LOC107421180, LOC107404903, LOC107421510, LOC107414624, LOC107433978, LOC107406715, LOC107435876, LOC107415963, LOC107420034, LOC107406203, LOC107405031,
LOC107407952, LOC107413698, LOC107409037, LOC107409095, LOC107424375, LOC107412334, LOC107417910, LOC107418407, LOC107418468, LOC107427388, LOC107418062, LOC107428429, LOC107416252, LOC107426332, LOC107407804, LOC107429493, LOC107426805, LOC107421563, LOC107409464, LOC107422908, LOC107409196, LOC107435992, LOC107428453, LOC107405026, LOC107411446,
LOC107423843, LOC107408145, LOC107435320, LOC107408272, LOC107404716, LOC107405953, LOC107408037, LOC107409197, LOC107416501, LOC107408267, LOC107434886, LOC107415637, LOC107409151, LOC107416166, LOC107407760, LOC107430153, LOC107425005, LOC107424115, LOC107422240, LOC107421782, LOC107434309, LOC107427327, LOC107420849, LOC107423978, LOC107407824,
LOC107430145, LOC107408406, LOC107406430, LOC107433816, LOC107409289, LOC107433673, LOC107404758, LOC107409025, LOC107413158, LOC107406394, LOC107408038, LOC107409209, LOC107420976, LOC107415925, LOC107434472, LOC107415277, LOC107408271, LOC107433390, LOC107411272, LOC107415601, LOC107410895, LOC107421684, LOC107411448, LOC107408016, LOC107416593,
LOC107408021, LOC107420384, LOC107404864, LOC107403382, LOC107408973, LOC107408133, LOC107428955, LOC107415075, LOC107426573, LOC107408994, LOC107426645, LOC107418431, LOC107419968, LOC107420967, LOC107409796, LOC107425584, LOC107423164, LOC107408036, LOC107430344, LOC107411560, LOC107408605, LOC107414457, LOC107411626, LOC107408334, LOC107432558,
LOC107406146, LOC107415825, LOC107416598, LOC107408039, LOC107409340, TRNAE-CUC, LOC107428211, LOC107408632, LOC107433148, LOC107414082, LOC107435171, LOC107432605, LOC107405086, LOC107424089, LOC107407370, LOC107409515, LOC107424199, LOC107410039, LOC107427068, LOC107405746, LOC107435272, LOC107427530, LOC107405413, LOC107435806, LOC107434346,
LOC107430618, LOC107421066, LOC107424059, LOC107425437, LOC107422581, LOC107408143, LOC107407907, LOC107417386, LOC107433921, LOC107409150, LOC107424739, LOC107408393, LOC107416276, LOC107409421, LOC107407757, LOC107403587, LOC107410323, LOC107409050, LOC107408603, LOC107426346, LOC107424380, LOC107414042, LOC107426266, LOC107421896, LOC107435336,
LOC107419608, LOC107403559, LOC107411342, LOC107408053, LOC107413966, LOC107406687, LOC107427561, LOC107420347, LOC107406557, LOC107412695, LOC107413863, LOC107435182, LOC107409087, LOC107426749, LOC107420555, LOC107415989, LOC107425343, LOC107425271, LOC107416394, LOC107430493, LOC107425693, LOC107427559, LOC107408639, LOC107407149, LOC107422216,
LOC107413301, LOC107407895, LOC107421213, LOC107408829, LOC107418988, LOC107408487, LOC107407742, LOC107409388, LOC107426099, LOC107408500, LOC107409321, LOC107433310, LOC107419736, LOC107409185, LOC107409517, LOC107427528, LOC107421069, LOC107433604, LOC107415104, LOC107404954, LOC107405139, LOC107421544, LOC107418442, LOC107433692, LOC107408975,
LOC107420658, LOC107410829, LOC107403537, LOC107407547, LOC107427268, LOC107413003, LOC107415268, LOC107408127, LOC107408355, LOC107432539, LOC107420105, LOC107408903, LOC107424379, LOC107414320, LOC107424592, LOC107435514, LOC107408484, LOC107405635, LOC107419555, LOC107431768, LOC107411872, LOC107431785, LOC107407880, LOC107403913, LOC107407906,
LOC107409725, LOC107413876, LOC107434687, LOC107419442, LOC107407229, LOC107404820, LOC107423343, LOC107424936, LOC107406934, LOC107408359, LOC107423223, LOC107415655, LOC107409581, LOC107426238, LOC107427459, LOC107431121, LOC107433024, LOC107424276, LOC107424990, LOC107432219, LOC107423955, LOC107409610, LOC107423710, LOC107420717, LOC107407938,
LOC107429549, LOC107425720, LOC107409055, LOC107434113, LOC107407991, LOC107407716, LOC107416384, LOC107434556, LOC107432374, LOC107432867, LOC107409460, LOC107409400, LOC107405052, LOC107422471, LOC107435505, LOC107435998, LOC107433459, LOC107408233, LOC107415379, LOC107408682, LOC107427266, LOC107407069, LOC107409301, LOC107435601, LOC107411862,
LOC107432994, LOC107414858, LOC107404984, LOC107418166, LOC107416468, LOC107432483, LOC107406889, TRNAL-UAG, TRNAK-UUU, LOC107407774, LOC107409193, LOC107434875, LOC107418957, LOC107432576, LOC107416047, LOC107433203, LOC107409938, LOC107415418, LOC107419172, LOC107408737, LOC107409189, LOC107409607, LOC107409428, LOC107422509, LOC107408686,
LOC107404211, LOC107431226, LOC107406287, LOC107412271, LOC107405801, LOC107435765, LOC107407050, LOC107429368, LOC107420368, LOC107427652, LOC107412658, LOC107407258, LOC107423169, LOC107404501, LOC107403262, LOC107408790, LOC107432297, LOC107408155, LOC107426199, LOC107416541, LOC107411943, LOC107411879, LOC107429304, LOC107405958, LOC107407950,
LOC107410341, LOC107421353, LOC107421199, LOC107424047, LOC107409219, LOC107404800, LOC107403538, LOC107419332, LOC107409038, LOC107419867, LOC107416767, LOC107412808, LOC107412206, LOC107428112, LOC107406929, LOC107430445, LOC107415123, LOC107415493, LOC107408927, LOC107431072, LOC107420193, LOC107432141, LOC107422311, LOC107411020, LOC107418684,
LOC107433887, LOC107429492, LOC107425137, LOC107418430, LOC107414282, LOC107414455, LOC107405388, LOC107403876, LOC107426680, LOC107433386, LOC107428844, LOC107426871, LOC107410709, LOC107426800, LOC107408075, LOC107407546, TRNAI-AAU, LOC107407533, LOC107422839, LOC107407562, LOC107407532, LOC107404658, LOC107409251, LOC107415315, LOC107409067,
LOC107410675, LOC107427959, LOC107426770, LOC107405892, LOC107406253, LOC107416681, LOC107408613, LOC107403522, LOC107428688, LOC107431164, LOC107408796, LOC107412542, LOC107416413, LOC107404395, LOC107407480, LOC107421478, LOC107422304, LOC107432061, LOC107422061, LOC107425821, LOC107409623, LOC107415064, LOC107424861, LOC107432235, LOC107409256,
LOC107429600, LOC107435089, LOC107417146, LOC107431798, LOC107407904, LOC107403401, LOC107420919, LOC107435751, LOC107409133, LOC107408302, LOC107410954, LOC107405812, LOC107429684, LOC107412394, LOC107408584, LOC107420438, LOC107434659, LOC107408206, LOC107431084, LOC107411929, LOC107413317, LOC107422438, LOC107404074, LOC107422320, LOC107422318,
LOC107406272, LOC107414501, LOC107408184, LOC107412393, LOC107423510, LOC107423363, LOC107405686, LOC107410263, LOC107407238, LOC107428182, LOC107427716, LOC107426068, LOC107422118, LOC107430404, LOC107426952, LOC107423413, LOC107408263, LOC107405293, LOC107412287, LOC107419229, LOC107406753, LOC107432035, LOC107428663, LOC107422508, LOC107408220,
LOC107426615, LOC107408061, LOC107433179, LOC107404397, LOC107417341, LOC107408573, LOC107408825, LOC107406720, LOC107415683, LOC107412295, LOC107428396, LOC107406722, LOC107411580, LOC107408081, LOC107426440, LOC107425777, LOC107404325, LOC107408854, LOC107407527, LOC107416305, LOC107407947, LOC107426548, LOC107409427, LOC107426650, LOC107435349,
LOC107430434, LOC107433291, LOC107435131, LOC107429827, LOC107412545, LOC107421881, LOC107431231, LOC107431803, LOC107419933, LOC107431567, LOC107421444, LOC107424841, LOC107423663, LOC107410890, LOC107434495, LOC107408236, LOC107433573, LOC107421197, LOC107414458, LOC107411999, LOC107423680, LOC107407549, LOC107430724, LOC107430898, LOC107435585,
LOC107428314, LOC107406958, LOC107417165, LOC107435383, LOC107408033, LOC107416027, LOC107408711, LOC107425413, LOC107414530, LOC107408121, LOC107433934, LOC107418835, LOC107428901, LOC107411500, LOC107409458, LOC107412180, LOC107407526, LOC107413210, LOC107408356, LOC107422492, LOC107415358, LOC107432006, LOC107423816, LOC107405438, LOC107423977,
TRNAL-AAG, LOC107434276, LOC107408318, LOC107409294, LOC107411426, LOC107410456, LOC107427524, LOC107409967, LOC107420774, LOC107428122, LOC107414344, LOC107408704, LOC107418808, LOC107422035, LOC107423982, LOC107433750, LOC107432053, LOC107404304, LOC107403904, LOC107418668, LOC107416636, LOC107433077, LOC107427165, LOC107409310, LOC107409003,
LOC107428921, LOC107409375, LOC107418435, LOC107408180, LOC107408429, LOC107408866, LOC107421961, LOC107434789, LOC107416397, LOC107434882, LOC107404559, LOC107405136, LOC107435471, LOC107428324, LOC107427991, LOC107432089, LOC107409414, LOC107433327, LOC107411588, LOC107428954, LOC107407609, LOC107435678, LOC107430242, LOC107420291, LOC107435249,
LOC107430108, LOC107432609, LOC107419717, LOC107417988, LOC107408264, LOC107409808, LOC107405091, LOC107407849, LOC107431970, LOC107408122, LOC107419369, LOC107420885, LOC107424766, LOC107434551, LOC107410168, LOC107425973, LOC107414308, LOC107420172, LOC107432230, LOC107412145, LOC107408699, LOC107424009, LOC107415526, LOC107423950, LOC107417203,
LOC107417260, LOC107419309, LOC107414299, LOC107426041, LOC107430322, LOC107419972, LOC107414258, LOC107407246, LOC107403463, LOC107409698, LOC107405491, LOC107414125, LOC107409719, LOC107422356, LOC107426849, LOC107432261, LOC107427998, LOC107408569, LOC107429084, LOC107434836, LOC107408696, LOC107433657, LOC107409449, LOC107432036, LOC107428385,
LOC107425454, LOC107426998, LOC107419065, LOC107410362, LOC107433147, LOC107424243, LOC107409336, LOC107407673, LOC107429327, LOC107408046, LOC107434766, LOC107413068, LOC107416579, LOC107423928, LOC107423308, LOC107408383, LOC107431861, LOC107420053, LOC107416832, LOC107404663, LOC107433847, LOC107412356, LOC107409397, LOC107423586, LOC107427779,
LOC107408140, LOC107414260, LOC107411554, LOC107410782, LOC107407063, LOC107413475, LOC107408893, LOC107431490, LOC107412972, LOC107411966, LOC107408396, LOC107405525, LOC107409111, LOC107414588, LOC107408261, LOC107431685, LOC107419989, LOC107410663, LOC107425979, LOC107418743, LOC107414270, LOC107419593, LOC107403338, LOC107407851, LOC107417718,
LOC107433272, LOC107433984, LOC107414520, LOC107412777, LOC107430800, LOC107429550, LOC107414041, LOC107409949, LOC107429869, LOC107408153, LOC107423195, LOC107408105, LOC107404552, LOC107417147, LOC107422395, LOC107409686, LOC107418596, LOC107403853, LOC107407596, LOC107408552, LOC107419216, LOC107434143, LOC107409114, LOC107432227, LOC107426187,
LOC107417713, LOC107404639, LOC107423687, LOC107419785, LOC107434031, LOC107411845, LOC107421830, LOC107405326, LOC107412455, LOC107411592, LOC107419813, LOC107429679, LOC107425166, LOC107428125, LOC107408817, LOC107430024, LOC107404352, LOC107428067, LOC107416117, LOC107415808, LOC107420957, LOC107424501, LOC107415554, LOC107413409, LOC107421656,
LOC107422453, LOC107409328, LOC107411720, LOC107419303, LOC107409962, LOC107430403, LOC107431831, LOC107433960, LOC107421301, LOC107414934, LOC107408026, LOC107423392, LOC107405406, LOC107433959, LOC107408345, LOC107434349, LOC107420920, LOC107408559, LOC107413244, LOC107418672, LOC107411799, LOC107416747, LOC107427786, LOC107411693, LOC107410253,
LOC107407425, LOC107408027, LOC107408116, LOC107419334, LOC107416944, LOC107403533, LOC107418194, TRNAR-CCU, LOC107428550, LOC107423280, LOC107403938, LOC107409231, LOC107428528, LOC107408834, LOC107428633, LOC107422742, LOC107408111, LOC107421315, LOC107410423, LOC107407953, LOC107409568, LOC107409304, LOC107425455, LOC107420271, LOC107408228,
LOC107432465, LOC107408472, LOC107420168, LOC107412678, LOC107415966, LOC107426939, LOC107418490, LOC107423162, LOC107417381, LOC107424315, LOC107414650, LOC107408126, LOC107422034, LOC107408269, LOC107416937, LOC107420432, LOC107430148, LOC107408986, LOC107409943, LOC107421821, LOC107432217, LOC107404208, LOC107422372, LOC107427894, LOC107420517,
LOC107415583, LOC107415699, LOC107428583, LOC107421701, LOC107409672, LOC107426029, LOC107430167, LOC107411730, LOC107432123, LOC107412342, TRNAT-GGU, LOC107405743, LOC107416093, LOC107410924, LOC107431461, TRNAS-GCU, LOC107408319, LOC107425198, LOC107408467, LOC107423542, LOC107414279, LOC107422656, LOC107429370, LOC107426097, LOC107431875,
LOC107409616, LOC107432458, LOC107405459, LOC107407369, LOC107431998, LOC107435552, LOC107418816, LOC107426441, LOC107410930, LOC107412933, LOC107410219, LOC107407120, LOC107422596, LOC107431222, LOC107408788, LOC107414846, LOC107408466, LOC107422710, LOC107429635, LOC107433534, LOC107429114, LOC107408022, LOC107405697, LOC107414165, LOC107404912,
LOC107423213, LOC107435038, LOC107404045, LOC107432091, LOC107411112, LOC107407083, LOC107419567, LOC107418561, LOC107406076, LOC107431406, LOC107409690, LOC107425989, LOC107421759, LOC107413427, LOC107409069, LOC107409507, LOC107408446, LOC107405503, LOC107410254, LOC107419931, LOC107403339, LOC107421936, LOC107406106, LOC107409376, LOC107428397,
LOC107408754, LOC107427297, LOC107412674, LOC107433468, LOC107420544, LOC107428126, LOC107433925, LOC107426745, LOC107424835, LOC107410620, LOC107404628, LOC107434469, LOC107413203, LOC107415944, LOC107426917, LOC107431794, LOC107434425, LOC107428387, LOC107425486, LOC107423058, LOC107417398, LOC107407243, LOC107408274, LOC107415160, LOC107408389,
LOC107408237, LOC107409194, LOC107407612, LOC107421758, LOC107415645, LOC107409306, LOC107406303, LOC107426866, LOC107429559, LOC107427870, LOC107420433, LOC107432265, LOC107404367, LOC107403999, LOC107403354, LOC107414134, LOC107414634, LOC107411529, LOC107426409, LOC107404738, LOC107435864, LOC107409463, LOC107419620, LOC107414812, LOC107409260,
LOC107420062, LOC107410525, LOC107420930, LOC107431691, LOC107426719, LOC107407305, LOC107431031, LOC107406360, LOC107434438, LOC107405137, LOC107407919, LOC107408159, LOC107403438, LOC107430623, LOC107408364, LOC107418764, LOC107407326, LOC107407086, LOC107407943, LOC107415398, LOC107425217, LOC107435140, LOC107408506, LOC107411276, LOC107434077,
LOC107416078, LOC107409499, LOC107423797, LOC107405787, LOC107410685, LOC107426818, LOC107433495, LOC107408295, LOC107409905, LOC107411697, LOC107413714, LOC107410267, LOC107417913, LOC107414215, LOC107418446, LOC107431427, LOC107403266, LOC107408080, TRNAA-AGC, LOC107424226, LOC107429585, LOC107415424, LOC107411227, LOC107435683, LOC107407587,
LOC107413096, LOC107406923, LOC107429685, LOC107426326, LOC107429247, LOC107409443, LOC107406345, LOC107428560, LOC107430668, LOC107414622, LOC107431115, LOC107417550, LOC107412370, LOC107407980, LOC107420176, LOC107422667, LOC107409702, LOC107410904, LOC107417535, LOC107424516, LOC107423251, LOC107407260, LOC107417959, LOC107408842, LOC107413218,
LOC107403518, LOC107426161, LOC107409455, LOC107419792, LOC107418864, LOC107408296, LOC107428911, LOC107429725, LOC107433708, LOC107425736, LOC107412890, LOC107433815, LOC107413261, LOC107412111, LOC107409282, LOC107411789, LOC107410099, LOC107408092, LOC107426786, LOC107431802, LOC107431752, LOC107414318, LOC107411978, LOC107429474, LOC107434673,
LOC107408551, LOC107423462, LOC107406309, LOC107415586, LOC107407694, LOC107409086, LOC107421947, LOC107409597, LOC107414728, LOC107423966, LOC107418893, LOC107411368, LOC107408410, LOC107406623, LOC107431218, LOC107415218, LOC107429340, LOC107405590, LOC107418245, LOC107420966, LOC107433102, LOC107403502, LOC107428607, LOC107408566, LOC107405455,
LOC107412837, LOC107410105, LOC107416537, LOC107409721, LOC107431767, LOC107406749, LOC107421096, LOC107411030, LOC107422872, LOC107407318, LOC107432298, LOC107411177, LOC107411581, LOC107407482, LOC107432748, LOC107409248, LOC107424088, LOC107405225, LOC107411855, LOC107408422, LOC107429909, LOC107408601, LOC107434774, LOC107425969, LOC107432048,
LOC107413613, LOC107419901, LOC107434011, LOC107422879, LOC107413214, LOC107428414, LOC107412769, LOC107410826, LOC107413399, LOC107430103, LOC107410504, LOC107415800, LOC107431401, LOC107414315, LOC107426597, LOC107409145, LOC107426075, LOC107404561, LOC107405900, LOC107428491, LOC107403993, LOC107412843, LOC107408113, LOC107421318, LOC107412116,
LOC107427797, LOC107411490, LOC107408190, LOC107406255, LOC107408415, LOC107433987, LOC107408266, LOC107420319, LOC107425412, TRNAI-UAU, LOC107405097, LOC107431353, LOC107403702, LOC107422642, LOC107433565, LOC107432110, LOC107426382, LOC107405618, LOC107426257, LOC107409674, LOC107411808, LOC107407961, LOC107424960, LOC107408102, LOC107423009,
LOC107411073, LOC107428225, LOC107408536, LOC107408932, LOC107413314, LOC107412708, LOC107406034, LOC107431339, LOC107426312, LOC107421882, LOC107424954, LOC107411495, LOC107408933, LOC107429046, LOC107410917, LOC107409213, LOC107412917, LOC107430184, LOC107406120, LOC107427411, LOC107435456, LOC107416729, LOC107410218, LOC107418518, LOC107408499,
LOC107409253, LOC107413172, LOC107425225, LOC107416249, LOC107413106, LOC107406230, LOC107406260, LOC107417548, LOC107411283, LOC107425922, LOC107408830, LOC107410540, LOC107417142, LOC107408430, LOC107417007, LOC107414123, LOC107424008, LOC107427506, LOC107404380, LOC107408390, LOC107406752, LOC107434808, LOC107431067, LOC107403526, LOC107432500,
LOC107425703, LOC107419636, LOC107407978, LOC107434895, LOC107430854, LOC107417623, LOC107424942, LOC107423171, LOC107412834, LOC107409601, LOC107434970, LOC107432215, LOC107430535, LOC107434118, LOC107403619, LOC107407902, LOC107425011, LOC107427957, LOC107411203, LOC107407495, LOC107419828, LOC107408413, LOC107415447, LOC107425722, LOC107426688,
LOC107419887, LOC107409640, LOC107417054, LOC107422665, LOC107408137, LOC107421411, LOC107425945, LOC107429388, LOC107413527, LOC107405809, LOC107408369, LOC107418837, LOC107432833, LOC107403936, LOC107416299, LOC107420224, LOC107418233, LOC107415738, LOC107410630, LOC107420654, LOC107408298, LOC107432730, LOC107407604, LOC107424684, LOC107405918,
LOC107433721, LOC107410063, LOC107423893, LOC107409238, LOC107425320, LOC107403821, LOC107422448, LOC107411078, LOC107430477, LOC107418536, LOC107432715, LOC107416711, LOC107435303, LOC107411623, LOC107415415, LOC107419135, LOC107427489, LOC107412000, LOC107406424, LOC107409228, LOC107429584, LOC107407734, LOC107415876, LOC107412187, LOC107405433,
LOC107419721, LOC107407972, LOC107424509, LOC107405705, LOC107433089, LOC107435231, LOC107429181, LOC107420273, LOC107416139, LOC107408341, LOC107410033, LOC107409267, LOC107409569, LOC107409171, LOC107432031, LOC107435718, LOC107434823, LOC107420467, LOC107410180, LOC107429766, LOC107424713, LOC107411261, LOC107417134, LOC107429705, LOC107405729,
LOC107424052, LOC107407858, LOC107414307, LOC107428956, TRNAR-ACG, LOC107414898, LOC107427317, LOC107428828, LOC107405280, LOC107416069, LOC107429819, LOC107433050, LOC107424028, LOC107412478, LOC107427794, LOC107410848, LOC107419333, LOC107413251, LOC107410736, LOC107408717, LOC107409252, LOC107434289, LOC107410484, LOC107409269, LOC107418847,
LOC107435727, LOC107423002, LOC107406069, LOC107408538, LOC107435283, LOC107420491, LOC107408391, LOC107429692, LOC107430693, LOC107417852, LOC107423459, LOC107404225, LOC107408379, LOC107403740, LOC107434655, LOC107427582, LOC107427833, LOC107415762, LOC107408719, LOC107434776, LOC107428108, LOC107409311, LOC107407428, LOC107427488, LOC107410230,
LOC107412823, LOC107426437, LOC107408020, LOC107414371, LOC107410503, LOC107416032, LOC107408321, LOC107424597, LOC107420173, LOC107432584, LOC107432914, LOC107433779, LOC107423813, LOC107423731, LOC107404779, LOC107432478, LOC107415530, LOC107407475, LOC107432171, LOC107434282, LOC107421153, LOC107405886, LOC107405942, LOC107428937, LOC107412256,
LOC107423829, LOC107420954, LOC107431331, LOC107409771, LOC107423454, LOC107420620, LOC107405582, LOC107431284, LOC107422357, LOC107428742, LOC107407816, LOC107423888, LOC107408227, LOC107432627, LOC107408567, LOC107409543, LOC107407242, LOC107430091, LOC107408141, LOC107412339, LOC107423181, LOC107421159, LOC107407857, LOC107433698, LOC107426833,
LOC107420614, LOC107427363, LOC107409386, LOC107421336, LOC107435759, LOC107409021, LOC107418927, LOC107404235, LOC107411895, LOC107411027, LOC107408277, LOC107415308, LOC107408749, LOC107431124, LOC107435526, LOC107409406, LOC107427021, LOC107432477, LOC107407188, LOC107421560, LOC107430082, LOC107433256, LOC107412786, LOC107423037, LOC107414985,
TRNAF-GAA, LOC107413839, LOC107423255, LOC107419666, LOC107410195, LOC107428110, LOC107410102, LOC107417686, LOC107407441, LOC107409082, LOC107424828, LOC107408627, LOC107406297, LOC107410049, LOC107428395, LOC107434674, LOC107432343, LOC107403987, LOC107406420, LOC107427953, LOC107406328, LOC107407658, LOC107432079, LOC107411571, LOC107407548,
LOC107419231, LOC107421806, LOC107409329, LOC107408308, LOC107411792, LOC107411740, LOC107434294, LOC107423548, LOC107423485, LOC107415663, LOC107426067, LOC107431711, LOC107407909, LOC107421738, LOC107422620, LOC107433136, LOC107427942, LOC107424519, LOC107429974, LOC107431823, LOC107408553, LOC107430974, LOC107424696, LOC107406227, LOC107427531,
LOC107426023, LOC107416369, LOC107422335, LOC107421982, LOC107428311, LOC107408901, LOC107404826, LOC107425265, LOC107422155, LOC107420431, LOC107409054, LOC107416898, LOC107432299, LOC107413176, LOC107427631, LOC107428300, LOC107414399, LOC107433613, LOC107426062, LOC107410176, LOC107432395, LOC107420216, LOC107407244, LOC107434024, LOC107435529,
LOC107411957, LOC107409533, LOC107407617, LOC107423056, LOC107417389, LOC107414996, LOC107411979, LOC107406145, LOC107410072, LOC107410457, LOC107424086, LOC107435940, LOC107430966, LOC107435635, LOC107412718, LOC107420119, LOC107427060, LOC107422080, LOC107417428, LOC107431895, LOC107424304, LOC107409128, LOC107404322, LOC107403808, LOC107408210,
LOC107407099, LOC107409646, LOC107408101, LOC107409387, LOC107405411, LOC107410682, LOC107409677, LOC107408702, LOC107433316, LOC107409594, LOC107408486, LOC107428447, LOC107433709, LOC107410420, LOC107426722, LOC107422396, LOC107423350, LOC107409268, LOC107403325, LOC107433205, LOC107424718, LOC107425358, LOC107404321, LOC107416514, LOC107406975,
LOC107435965, LOC107427566, LOC107412200, LOC107408354, LOC107426723, LOC107406602, LOC107428549, LOC107412691, LOC107423861, LOC107429754, LOC107408477, LOC107407626, LOC107409001, LOC107409453, LOC107429697, LOC107409395, LOC107417308, LOC107426959, LOC107435480, LOC107432101, LOC107432990, LOC107405292, LOC107415888, LOC107408470, LOC107409284,
LOC107429179, LOC107404131, LOC107406149, LOC107430209, LOC107412466, LOC107431636, LOC107429825, LOC107410466, LOC107403359, LOC107409454, LOC107417629, LOC107413084, LOC107410066, LOC107419050, LOC107421000, LOC107408114, LOC107412194, LOC107419258, LOC107409396, LOC107418652, LOC107408060, LOC107423651, LOC107411768, LOC107412836, LOC107412158,
LOC107430232, TRNAP-AGG, LOC107415705, LOC107408826, LOC107430926, LOC107407984, LOC107408135, LOC107423528, LOC107413478, LOC107409874, LOC107412379, LOC107411290, TRNAT-AGU, LOC107409728, LOC107416914, LOC107405467, LOC107420292, LOC107430892, LOC107412710, LOC107427466, LOC107435831, LOC107420515, LOC107422102, LOC107406415, LOC107435913,
LOC107417607, LOC107418978, LOC107409501, LOC107406877, LOC107407582, LOC107430446, LOC107416517, LOC107425026, LOC107419695, LOC107407927, LOC107422594, LOC107408743, LOC107408670, LOC107408458, LOC107432392, LOC107434429, LOC107418310, LOC107408423, LOC107424819, LOC107407624, LOC107414992, LOC107412504, LOC107433086, LOC107413669, LOC107416978,
LOC107423466, LOC107409664, LOC107415912, LOC107406209, LOC107415810, LOC107407158, LOC107433346, LOC107425008, LOC107403798, LOC107413391, LOC107407995, LOC107426856, LOC107409619, LOC107425168, LOC107432038, LOC107412621, LOC107418127, LOC107404373, LOC107432807, LOC107406814, LOC107425930, LOC107425432, LOC107408091, LOC107407496, LOC107410847,
LOC107412755, LOC107423961, LOC107409366, LOC107418882, LOC107408985, LOC107426185, LOC107404980, LOC107407937, LOC107430496, LOC107433202, LOC107432749, LOC107407545, LOC107434497, LOC107431965, LOC107405316, LOC107421894, LOC107427820, LOC107431728, LOC107405093, LOC107428446, LOC107410431, LOC107408270, LOC107429220, LOC107425796, LOC107405735,
LOC107409911, LOC107414062, LOC107406171, LOC107419883, LOC107405906, LOC107432548, LOC107420609, LOC107413001, LOC107421486, LOC107417255, LOC107435392, LOC107407245, LOC107432087, LOC107412876, LOC107422626, LOC107420873, LOC107420054, LOC107407257, LOC107424986, LOC107415528, LOC107430179, LOC107407786, LOC107407167, LOC107429603, LOC107425046,
LOC107405182, LOC107434447, LOC107403364, LOC107405747, LOC107420866, LOC107411877, LOC107411739, LOC107410156, LOC107406332, LOC107407684, LOC107421068, LOC107416325, LOC107420879, LOC107425678, LOC107421767, LOC107428040, LOC107415791, TRNAA-CGC, LOC107409105, LOC107419751, LOC107433687, LOC107420904, LOC107423742, LOC107417832, LOC107406793,
LOC107405699, LOC107409706, LOC107418825, LOC107408385, LOC107409308, LOC107409590, LOC107415309, LOC107432099, LOC107405396, LOC107409222, LOC107432414, LOC107408360, LOC107425830, LOC107408260, LOC107422105, LOC107432901, LOC107428303, LOC107434120, LOC107414174, LOC107411333, LOC107422868, LOC107435399, LOC107431758, LOC107412445, LOC107409042,
LOC107408944, LOC107429631, LOC107418589, LOC107411885, LOC107433146, LOC107409563, LOC107416004, LOC107411496, LOC107422059, LOC107407726, LOC107417949, LOC107427834, LOC107416005, LOC107420932, LOC107426623, LOC107417155, LOC107416018, LOC107419627, LOC107413122, LOC107408335, LOC107409589, LOC107434246, LOC107435091, LOC107424522, LOC107419834,
LOC107433651, LOC107426884, LOC107417575, LOC107411109, LOC107409371, LOC107417163, LOC107431714, LOC107407936, LOC107410559, LOC107423216, LOC107410733, LOC107422659, LOC107421491, LOC107404196, LOC107409119, LOC107429667, LOC107431007, LOC107417264, LOC107403580, LOC107419779, LOC107428011, LOC107428128, LOC107432757, LOC107411766, LOC107435901,
LOC107428813, LOC107411058, LOC107424595, LOC107432967, LOC107405170, LOC107412322, LOC107414875, LOC107419748, LOC107424218, LOC107425711, LOC107409139, LOC107431530, LOC107409666, LOC107419186, LOC107435736, LOC107432136, LOC107411625, LOC107422166, LOC107424542, LOC107428248, LOC107409498, LOC107430933, LOC107411214, LOC107404219, LOC107431887,
LOC107435536, LOC107424583, LOC107408587, LOC107424617, LOC107430631, LOC107409027, LOC107426298, LOC107430448, LOC107426980, LOC107434608, LOC107407555, LOC107420041, LOC107415230, LOC107433599, LOC107429477, LOC107435287, LOC107414802, LOC107434561, LOC107415435, LOC107430016, LOC107427924, LOC107412714, LOC107427622, LOC107415081, LOC107407975,
LOC107423382, LOC107428164, LOC107416524, LOC107410652, LOC107417956, LOC107405963, LOC107408340, LOC107409561, LOC107415202, LOC107430830, LOC107410531, LOC107415941, LOC107414578, LOC107408533, LOC107424931, LOC107435316, LOC107432962, LOC107408690, LOC107409647, LOC107424157, LOC107406481, LOC107409273, LOC107430965, LOC107409243, LOC107408753,
LOC107408420, LOC107429286, LOC107418576, LOC107418266, LOC107415703, LOC107414285, LOC107420263, LOC107425888, LOC107435200, LOC107418326, LOC107420186, LOC107411465, LOC107408679, LOC107408619, LOC107425084, LOC107410145, LOC107431282, LOC107415932, LOC107419306, LOC107414067, LOC107425569, LOC107408171, LOC107420740, LOC107420383, LOC107411415,
LOC107417207, LOC107405903, LOC107421013, LOC107414489, LOC107417698, LOC107429081, LOC107408405, LOC107418317, LOC107423103, LOC107433041, LOC107433813, LOC107418305, LOC107407741, LOC107403437, LOC107434337, LOC107429892, LOC107414565, LOC107423416, LOC107412950, LOC107433977, LOC107408905, LOC107434424, LOC107435098, LOC107404558, LOC107406317,
LOC107408971, LOC107423372, LOC107408003, LOC107404183, LOC107432511, LOC107408645, LOC107412081, LOC107403456, LOC107406266, LOC107430020, LOC107415642, LOC107431824, LOC107406307, LOC107411123, LOC107420631, LOC107422364, LOC107409383, LOC107408978, LOC107426066, LOC107405605, LOC107411215, LOC107420751, LOC107430079, LOC107410251, LOC107435545,
LOC107429531, LOC107414623, LOC107416053, LOC107424480, TRNAV-UAC, LOC107417921, LOC107404967, LOC107427463, LOC107408838, LOC107421079, LOC107406232, LOC107435156, LOC107408892, LOC107411728, LOC107404682, LOC107410649, LOC107426384, LOC107407649, LOC107424603, LOC107433020, LOC107426282, LOC107434421

Product: dehydration-responsive element-binding protein 2G
